EMBL GEMs Azotobacter chroococcum NCIMB 8003: Putative Transporters
Organism: Azotobacter chroococcum NCIMB 8003
5 reactions and 3 genes.
The model file names no subsystems; reactions are grouped by the subsystem or pathway that their identifiers have in BiGG, VMH, KEGG or MetaCyc, so a group may be only a fragment of its pathway.

1. D-galactarte transport via proton symport, reversible (GALCTt2r)
   D-Galactarate [extracellular space] + H+ [extracellular space] <-> D-Galactarate [cytosol] + H+ [cytosol]
   Genes: WP_039806699.1

2. D-glucarate transport via proton symport, reversible (GLCRt2r)
   D-Glucarate [extracellular space] + H+ [extracellular space] <-> D-Glucarate [cytosol] + H+ [cytosol]
   Genes: WP_039806699.1

3. 3-hydroxycinnamic acid transport via proton symport, reversible (HCINNMt2r)
   3-hydroxycinnamic acid [extracellular space] + H+ [extracellular space] <-> 3-hydroxycinnamic acid [cytosol] + H+ [cytosol]
   Genes: WP_039805333.1

4. 3-(3-hydroxyphenyl)propionate transport via proton symport, reversible (HPPPNt2r)
   3-(3-hydroxy-phenyl)propionate [extracellular space] + H+ [extracellular space] <-> 3-(3-hydroxy-phenyl)propionate [cytosol] + H+ [cytosol]
   Genes: WP_039805333.1

5. 3-phenylpropionate transport via proton symport, reversible (PPPNt2r)
   H+ [extracellular space] + Phenylpropanoate [extracellular space] <-> H+ [cytosol] + Phenylpropanoate [cytosol]
   Genes: WP_082045435.1

Genes: WP_039806699.1, WP_039805333.1, WP_082045435.1